(R)-pantothenate biosynthesis in Pedobacter chitinilyticus

Class: Cofactor biosynthesis. Proteins placed by automatic annotation (unreviewed entries).

Sub-pathway: (R)-pantoate from 3-methyl-2-oxobutanoate
Step 1 of 2: 3-methyl-2-oxobutanoate hydroxymethyltransferase (EC 2.1.2.11). Genes: panB (DPV69_14580, A0A443YRS4)
  (6R)-5,10-methylene-5,6,7,8-tetrahydrofolate + 3-methyl-2-oxobutanoate + H2O = 2-dehydropantoate + (6S)-5,6,7,8-tetrahydrofolate [RHEA:11824]
Step 2 of 2: 2-dehydropantoate 2-reductase (EC 1.1.1.169). Genes: DPV69_12310 (A0A443YV99)
  (R)-pantoate + NADP(+) = 2-dehydropantoate + NADPH + H(+) [RHEA:16233]

Sub-pathway: beta-alanine from L-aspartate
Step 1 of 1: aspartate 1-decarboxylase (EC 4.1.1.11). Genes: panD (DPV69_11375, A0A443YUN6)
  L-aspartate + H(+) = beta-alanine + CO2 [RHEA:19497]

Sub-pathway: (R)-pantothenate from (R)-pantoate and beta-alanine
Step 1 of 1: pantoate--beta-alanine ligase (AMP-forming) (EC 6.3.2.1). Genes: panC (DPV69_11380, A0A3S3SUR3)
  (R)-pantoate + beta-alanine + ATP = (R)-pantothenate + AMP + diphosphate + H(+) [RHEA:10912]
